L-cysteine biosynthesis in Glycine soja

Class: Amino-acid biosynthesis. Proteins placed by automatic annotation (unreviewed entries).

Sub-pathway: L-cysteine from L-serine
Step 1 of 2: serine O-acetyltransferase (EC 2.3.1.30). Genes: D0Y65_042522 (A0A445GDH3)
  L-serine + acetyl-CoA = O-acetyl-L-serine + CoA [RHEA:24560]

Not placed at a step:
Other members. Genes: D0Y65_047836 (A0A445FQN2), D0Y65_043447 (A0A445GHG2), D0Y65_037378 (A0A445H015), D0Y65_029347 (A0A445HYN7), D0Y65_022360 (A0A445JN85), D0Y65_017022 (A0A445JT11), D0Y65_002933 (A0A445LJD8), D0Y65_005496 (A0A445LW24), D0Y65_001696 (A0A445M3N6)
